Target: Arf1
Organism: Rattus norvegicus (translated from human by orthology)
Identifier: P84079
Protein name: ADP-ribosylation factor 1

Regulation collected from pathway and interaction resources:
Arfgap1 (ADP-ribosylation factor GTPase-activating protein 1) inhibits (majority of sources) or activates Arf1 [BioGRID, CA1, HINT, HPRD, SIGNOR, SPIKE, Wang; PMID 19020038, 1010276, 16332543, 9733781, 10102276, 16189514]
Cyth2 activates Arf1 [Adhesome, CA1, DIP, HINT, HPRD, IntAct, Lit-BM-17, SPIKE, Wang; PMID 10198630, 14654833, 9417041, 8945478, 17563369, 16189514]
Asap1 inhibits Arf1 [Adhesome, HINT, HPRD, SPIKE, Wang; PMID 11773070, 16223492, 16332543]
Asap2 inhibits (majority of sources) or activates Arf1 [Adhesome, HPRD, SIGNOR, Wang; PMID 10022920, 10749932, 11304556]
Cyth1 activates Arf1 [HPRD, Wang; PMID 10212218, 9653114, 9756891]
A6HSQ5 acts on Arf1 [CA1, HPRD, MPPI, PDZBase, SPIKE; PMID 10623590, 16713569]
Arfgef2 (Brefeldin A-inhibited guanine nucleotide-exchange protein 2) activates Arf1 [CA1, Wang; PMID 8945477, 8945478]
Arfip1 (Arfaptin-1) inhibits Arf1 [HINT, HPRD, Wang; PMID 22981988, 9038142]
Pld1 activates Arf1 [Adhesome, HPRD, Wang; PMID 16054594, 9688545]
A0A8I6AGH2 inhibits Arf1 [Adhesome; PMID 10896954]
Arfgef1 activates Arf1 [SIGNOR, Wang; PMID 14973189]
Chrm3 (Muscarinic acetylcholine receptor M3) acts on Arf1 [HPRD, Ramilowski2015; PMID 12799371]
Insr acts on Arf1 [Adhesome, HPRD, MPPI, PhosphoPoint; PMID 9197239]
Signalling regulators without a cited paper, each inhibits Arf1: A6I4M1 [Wang]
Signalling regulators without a cited paper, each activates Arf1: A6KLE5, Cyth3, Kdr, Tamalin, Vegfa, Ykt6 [Wang]; Arf6 [KEGG-MEDICUS, Wang]; Cyth4 [KEGG, Wang]
A0A0G2JSI8 regulates transcription of Arf1 [HTRIdb; PMID 20610535]
Myc (Myc proto-oncogene protein) induces transcription of Arf1 [DoRothEA-A, HTRI, HTRIdb, JASPAR, RegNetwork, TRED, DoRothEA confidence A; PMID 12695333]
Trim28 (Transcription intermediary factor 1-beta) regulates transcription of Arf1 [PAZAR; PMID 17542650]
Zbtb2 represses transcription of Arf1 [TRRUST, DoRothEA confidence D; PMID 19380588]
Binding partners, no direction known: Ap1b1 [HINT, HPRD, Lit-BM-17; PMID 11926829, 23415225, 30053425, 36261523, 36269825]; Ap1g1 [HPRD, SPIKE; PMID 11926829, 16189514]; Ap3d1 [HPRD, SPIKE; PMID 11926829, 16189514]; Ap4e1 [HPRD, Lit-BM-17; PMID 11707398]; Arf1 [DIP, HINT, HPRD, Lit-BM-17; PMID 18689681, 30053425, 35046574, 7552752, 7990146, 7990966]; Arfip2 [HINT, HPRD, IntAct, MPPI, SPIKE; PMID 10623590, 31467278, 35271311, 9038142, 16189514]; Arhgap21 [HPRD, InnateDB; PMID 15793564, 17347647, 19211056]; Copb1 [BioGRID, HINT, HPRD, Lit-BM-17, SPIKE; PMID 10720466, 10318838, 10921873, 15202998, 16713569]; Cope [HPRD, SPIKE; PMID 10921873, 16189514]; Eef1g [HPRD, SPIKE; PMID 16169070]; Gga1 [BioGRID, HINT, HPRD, Lit-BM-17, SPIKE; PMID 12636914, 11950392, 15143060, 10747089, 21198641, 17145710]; Gga2 [HINT, HPRD, SPIKE; PMID 10747089, 11950392]; Gga3 [BioGRID, HINT, HPRD, Lit-BM-17, SPIKE, Wang; PMID 28100775, 10747089, 11301005, 11950392]; Kdelr1 [HPRD, SPIKE, Wang; PMID 11703931, 16189514]; Noa1 [HPRD, SPIKE; PMID 16169070, 17145710]; Plekha8 [HPRD, SPIKE; PMID 15107860, 16189514]; Rala [HINT, HPRD; PMID 12509462, 9688545]; Wbp11 [HPRD, SPIKE; PMID 16169070, 16713569]